Pathway: Phosphotransferase system (PTS) - Bacillus cabrialesii
KEGG pathway bcab02060
Organism: Bacillus cabrialesii (Prokaryotes > Bacteria > Bacilli > Bacillus)
Genes are placed on KEGG's reference pathway by orthology. The organism may not use every step.
Class: Environmental Information Processing > Membrane transport

The phosphoenolpyruvate (PEP)-dependent phosphotransferase system (PTS) is a major mechanism used by bacteria for uptake of carbohydrates, particularly hexoses, hexitols, and disaccharides, where the source of energy is from PEP. The PTS consists of two general components, enzyme I (EI) and histidine phosphocarrier protein (HPr), and of membrane-bound sugar specific permeases (enzymes II). Each enzyme II (EII) complex consists of one or two hydrophobic integral membrane domains (domains C and D) and two hydrophilic domains (domains A and B). EII complexes may exist as distinct proteins or as a single multidomain protein. The PTS catalyzes the uptake of carbohydrates and their conversion into their respective phosphoesters during transport. There are four successive phosphoryl transfers in the PTS. Initial autophosphorylation of EI, using PEP as a substrate, is followed by transfer of the phosphoryl group from EI to HPr. EIIA catalyzes the self-phosphoryl transfer from HPr after which the phosphoryl group is transferred to histidine or cysteine residues of EIIB. The sugar is transported through the membrane-bound EIIC and is phosphorylated by the appropriate sugar-specific EIIB.

Interactions and regulation (reference wiring, genes placed by orthology)
- Key: -> activation, -| inhibition, => induced expression, =| repressed expression, --- binding, -+- dissociation, ..> indirect effect, -/- lost interaction, ... state change.
- ptsP -> EFK13_07745 [ptsH]/EFK13_13680 [ptsH] (phosphorylation)
- EFK13_07745 [ptsH]/EFK13_13680 [ptsH] -> EFK13_11275 [crr]; nagE; ptsG; scrA/sacX/EFK13_01145 [scrA]; bglP/EFK13_20105 [bglF]; the complex of treP + EFK13_11275 [crr]; the complex of celB + licB/EFK13_03425 [celA] + licA/EFK13_03430 [celC]; EFK13_02440 [cmtB]/EFK13_02435 [mtlA]; the complex of levG + levF + levE + levD (phosphorylation)
- EFK13_11275 [crr] is linked to D-Glucose 6-phosphate (relation type not given)
- ptsG is linked to D-Glucose 6-phosphate (relation type not given)
- nagE is linked to N-Acetyl-D-glucosamine 6-phosphate (relation type not given)
- EFK13_11275 [crr] is linked to Maltose 6'-phosphate/D-Glucose 6-phosphate (relation type not given)
- The complex of levG + levF + levE + levD is linked to D-Fructose 1-phosphate (relation type not given)
- bglP/EFK13_20105 [bglF] is linked to Arbutin 6-phosphate/Salicin 6-phosphate (relation type not given)
- scrA/sacX/EFK13_01145 [scrA] is linked to Sucrose 6-phosphate (relation type not given)
- ptsG is linked to D-Glucosamine 6-phosphate (relation type not given)
- EFK13_11275 [crr] is linked to Arbutin 6-phosphate/Salicin 6-phosphate/6-Phospho-beta-D-glucosyl-(1,4)-D-glucose (relation type not given)
- EFK13_11275 [crr] is linked to N-Acetylmuramic acid 6-phosphate (relation type not given)
- The complex of treP + EFK13_11275 [crr] is linked to alpha,alpha'-Trehalose 6-phosphate (relation type not given)
- EFK13_02440 [cmtB]/EFK13_02435 [mtlA] is linked to D-Mannitol 1-phosphate (relation type not given)
- The complex of celB + licB/EFK13_03425 [celA] + licA/EFK13_03430 [celC] is linked to N,N'-Diacetylchitobiose 6'-phosphate/6-Phospho-beta-D-glucosyl-(1,4)-D-glucose (relation type not given)
- EFK13_07745 [ptsH]/EFK13_13680 [ptsH] -> EFK13_07995 [fruA] (phosphorylation)
- D-Glucose is linked to EFK13_11275 [crr] (relation type not given)
- pfkB is linked to beta-D-Fructose 1,6-bisphosphate (relation type not given)
- N-Acetyl-D-glucosamine is linked to nagE (relation type not given)
- Maltose/D-Glucose is linked to EFK13_11275 [crr] (relation type not given)
- D-Glucose/D-Glucoside is linked to ptsG (relation type not given)
- D-Fructose is linked to the complex of levG + levF + levE + levD (relation type not given)
- D-Glucosamine is linked to ptsG (relation type not given)
- Sucrose is linked to scrA/sacX/EFK13_01145 [scrA] (relation type not given)
- Arbutin/Salicin is linked to bglP/EFK13_20105 [bglF] (relation type not given)
- Arbutin/Salicin/Cellobiose is linked to EFK13_11275 [crr] (relation type not given)
- alpha,alpha-Trehalose is linked to the complex of treP + EFK13_11275 [crr] (relation type not given)
- N-Acetylmuramate is linked to EFK13_11275 [crr] (relation type not given)
- Mannitol is linked to EFK13_02440 [cmtB]/EFK13_02435 [mtlA] (relation type not given)
- Cellobiose/Chitobiose is linked to the complex of celB + licB/EFK13_03425 [celA] + licA/EFK13_03430 [celC] (relation type not given)

Genes
- ptsP (EFK13_07750): phosphoenolpyruvate--protein phosphotransferase [K08483; EC 2.7.3.9]
- EFK13_07745: phosphocarrier protein HPr [K02784]
- EFK13_13680: HPr family phosphocarrier protein [K02784]
- ptsG (EFK13_07740): PTS glucose transporter subunit IIABC [K20118; EC 2.7.1.199]
- EFK13_11275: PTS glucose transporter subunit IIA [K02777; EC 2.7.1.-]
- nagE (EFK13_04390): N-acetylglucosamine-specific PTS transporter subunit IIBC [K02804; EC 2.7.1.193]
- ptsG (EFK13_01555): glucose-specific PTS transporter subunit IIBC [K02765; EC 2.7.1.-]
- EFK13_01145: PTS transporter subunit EIIC [K02810; EC 2.7.1.211]
- scrA (EFK13_19575): PTS system sucrose transporter subunit IIBC [K02810; EC 2.7.1.211]
- sacX (EFK13_19760): SacY negative regulator SacX [K02810; EC 2.7.1.211]
- EFK13_20105: beta-glucoside-specific PTS transporter subunit IIABC [K02757; EC 2.7.1.-]
- bglP (EFK13_20195): PTS beta-glucoside transporter subunit IIABC [K02757; EC 2.7.1.-]
- malP (EFK13_04630): PTS maltose transporter subunit IIBC [K02750; EC 2.7.1.208, 2.7.1.-]
- treP (EFK13_04430): PTS system trehalose-specific EIIBC component [K02819; EC 2.7.1.201]
- EFK13_02440: PTS sugar transporter subunit IIA [K02798; EC 2.7.1.197]
- EFK13_02435: PTS mannitol transporter subunit IICB [K02800; EC 2.7.1.197]
- EFK13_03430: PTS lactose/cellobiose transporter subunit IIA [K02759; EC 2.7.1.196, 2.7.1.205]
- licA (EFK13_19840): PTS lichenan transporter subunit IIA [K02759; EC 2.7.1.196, 2.7.1.205]
- EFK13_03425: PTS sugar transporter subunit IIB [K02760; EC 2.7.1.196, 2.7.1.205]
- licB (EFK13_19850): PTS lichenan transporter subunit IIB [K02760; EC 2.7.1.196, 2.7.1.205]
- celB (EFK13_03435): PTS cellobiose transporter subunit IIC [K02761]
- celB (EFK13_19750): PTS cellobiose transporter subunit IIC [K02761]
- celB (EFK13_19845): PTS cellobiose transporter subunit IIC [K02761]
- levD (EFK13_13740): PTS fructose transporter subunit IIA [K11194; EC 2.7.1.202]
- levE (EFK13_13735): PTS fructose transporter subunit IIB [K11195; EC 2.7.1.202]
- levF (EFK13_13730): PTS fructose transporter subunit IIC [K11196]
- levG (EFK13_13725): PTS fructose transporter subunit IID [K02771]
- EFK13_07995: fructose-specific PTS transporter subunit EIIC [K02770; EC 2.7.1.202]
- pfkB (EFK13_07990): 1-phosphofructokinase [K00882; EC 2.7.1.56]
